Pathway: Glycerophospholipid metabolism - Aquella oligotrophica
KEGG pathway nba00564
Organism: Aquella oligotrophica (Prokaryotes > Bacteria > Betaproteobacteria > Aquella)
Projected from a reference pathway through KEGG orthologs, so not all of it need apply to this organism.
Class: Metabolism > Lipid metabolism

Phosphatidylethanolamine (PE) biosynthesis, PA => PS => PE (module M00093, complete in this genome)
(1) Phosphatidate => CDP-diacylglycerol. CTP + Phosphatidate <=> Diphosphate + CDP-diacylglycerol (R01799, EC 2.7.7.41). Catalysed by phosphatidate cytidylyltransferase: CUN60_09870.
(2) CDP-diacylglycerol => Phosphatidylserine. CDP-diacylglycerol + L-Serine <=> CMP + Phosphatidylserine (R01800, EC 2.7.8.8). Catalysed by CDP-diacylglycerol---serine O-phosphatidyltransferase: pssA (CUN60_00345).
(3) Phosphatidylserine => Phosphatidylethanolamine. Phosphatidylserine <=> Phosphatidylethanolamine + CO2 (R02055, EC 4.1.1.65). Catalysed by phosphatidylserine decarboxylase: CUN60_00350.

Further reactions
* sn-Glycero-3-phosphocholine => sn-Glycerol 3-phosphate + Choline. sn-Glycero-3-phosphocholine + H2O <=> Choline + sn-Glycerol 3-phosphate (R01030, EC 3.1.4.46). Catalysed by glycerophosphoryl diester phosphodiesterase: CUN60_00565.
* sn-Glycerol 3-phosphate <=> Glycerone phosphate. sn-Glycerol 3-phosphate + NAD+ <=> Glycerone phosphate + NADH + H+ (R00842, EC 1.1.1.94). Catalysed by glycerol-3-phosphate dehydrogenase (NAD(P)+): CUN60_02560.
* 1-Acyl-sn-glycerol 3-phosphate => Phosphatidate. Phosphatidate + CoA <=> 1-Acyl-sn-glycerol 3-phosphate + Acyl-CoA (R02241, EC 2.3.1.51). Catalysed by 1-acyl-sn-glycerol-3-phosphate acyltransferase: CUN60_11925, CUN60_01525.
* sn-Glycerol 3-phosphate <=> Glycerone phosphate. sn-Glycerol 3-phosphate + NADP+ <=> Glycerone phosphate + NADPH + H+ (R00844, EC 1.1.1.94). Catalysed by glycerol-3-phosphate dehydrogenase (NAD(P)+): CUN60_02560.
* sn-Glycerol 3-phosphate => CDP-glycerol. CTP + sn-Glycerol 3-phosphate <=> Diphosphate + CDP-glycerol (R00856, EC 2.7.7.39). Catalysed by glycerol-3-phosphate cytidylyltransferase: tagD (CUN60_04580).
* sn-Glycerol 3-phosphate => 1-Acyl-sn-glycerol 3-phosphate. Acyl phosphate + sn-Glycerol 3-phosphate <=> 1-Acyl-sn-glycerol 3-phosphate + Orthophosphate (R12241, EC 2.3.1.275). Catalysed by acyl phosphate:glycerol-3-phosphate acyltransferase: plsY (CUN60_11540).
* sn-Glycero-3-phosphoethanolamine => Ethanolamine + sn-Glycerol 3-phosphate. sn-Glycero-3-phosphoethanolamine + H2O <=> Ethanolamine + sn-Glycerol 3-phosphate (R01470, EC 3.1.4.46). Catalysed by glycerophosphoryl diester phosphodiesterase: CUN60_00565.
* CDP-diacylglycerol => Phosphatidylglycerophosphate. CDP-diacylglycerol + sn-Glycerol 3-phosphate <=> CMP + Phosphatidylglycerophosphate (R01801, EC 2.7.8.5). Catalysed by CDP-diacylglycerol---glycerol-3-phosphate 3-phosphatidyltransferase: pgsA (CUN60_02980).
* Phosphatidylglycerophosphate => Phosphatidylglycerol. Phosphatidylglycerophosphate + H2O <=> Phosphatidylglycerol + Orthophosphate (R02029, EC 3.1.3.27). Catalysed by phosphatidylglycerophosphatase C: CUN60_10535.

Compounds on the reference map, across all species
Acyl-CoA; L-Serine; Acetaldehyde; sn-Glycerol 3-phosphate; Glycerone phosphate; Choline; Phosphatidylcholine; Ethanolamine; CDP-diacylglycerol; CDP-choline; Phosphatidylglycerol; Ethanolamine phosphate; Phosphatidylethanolamine; Phosphatidate; CDP-glycerol; CDP-ethanolamine; Choline phosphate; sn-Glycerol 1-phosphate; 1,2-Diacyl-sn-glycerol; sn-Glycero-3-phosphocholine; 1-Acyl-sn-glycerol 3-phosphate; 1-Phosphatidyl-D-myo-inositol; N-Methylethanolamine phosphate; sn-Glycero-3-phosphoethanolamine; Phosphatidyl-N-methylethanolamine; Acetylcholine; Phosphatidylserine; Acylglycerone phosphate; 1-Acylglycerophosphoinositol; L-Serine-phosphoethanolamine; Phosphatidylglycerophosphate; 2-Acyl-sn-glycerol 3-phosphate; 1-Acyl-sn-glycero-3-phosphocholine; 2-Acyl-sn-glycero-3-phosphocholine; Phosphatidyl-N-dimethylethanolamine; 1-Acyl-sn-glycero-3-phosphoethanolamine; 3-(O-Geranylgeranyl)-sn-glycerol 1-phosphate; 2,3-Bis-(O-geranylgeranyl)-sn-glycerol 1-phosphate; 2-Acyl-sn-glycero-3-phosphoethanolamine; 2-Acyl-sn-glycero-3-phosphoserine; Aminoacyl-phosphatidylglycerol; Cardiolipin; Triethanolamine; Diethanolamine; Phosphodimethylethanolamine; CDP-2,3-bis-(O-geranylgeranyl)-sn-glycerol; 1-Acyl-sn-glycero-3-phosphoserine; 1-Acyl-sn-glycero-3-phosphoglycerol; Monolysocardiolipin; Diacylglycerylhomoserine; Diacylglyceryl-N,N,N-trimethylhomoserine; 2,3-Bis-(O-geranylgeranyl)-sn-glycero-1-phospho-L-serine; 2,3-Bis-(O-phytanyl)-sn-glycerol 1-phosphate; Heptaprenylglyceryl phosphate; Heptaprenylglycerol; Diacetylheptaprenylglycerol

Modules complete in this genome
* Phosphatidylethanolamine (PE) biosynthesis, PA => PS => PE (M00093)

Related pathways
* Glycolysis / Gluconeogenesis; Glycine, serine and threonine metabolism; Glycerolipid metabolism; Inositol phosphate metabolism; Pyruvate metabolism
